Other glycan degradation - Pseudoxanthomonas mexicana
KEGG pathway pmex00511
Organism: Pseudoxanthomonas mexicana (Prokaryotes > Bacteria > other Gammaproteobacteria > Pseudoxanthomonas)
The steps and any description are KEGG's general ones. This genome's genes are matched to them by orthology.
Class: Metabolism > Glycan biosynthesis and metabolism

Genes
  H4W19_14180: family 20 glycosylhydrolase [K12373; EC 3.2.1.52]
  H4W19_15325: glycoside hydrolase family 2 protein [K01192; EC 3.2.1.25]
  H4W19_15310: N(4)-(beta-N-acetylglucosaminyl)-L-asparaginase [K01444; EC 3.5.1.26]
  H4W19_08260: glycosyl hydrolase [K01201; EC 3.2.1.45]
  H4W19_15370: glycoside hydrolase family 30 protein [K01201; EC 3.2.1.45]
